Fatty acid beta-oxidation in Pseudidiomarina piscicola

Class: Lipid metabolism. Proteins placed by automatic annotation (unreviewed entries).

Member: long-chain-acyl-CoA dehydrogenase (EC 1.3.8.8); medium-chain acyl-CoA dehydrogenase (EC 1.3.8.7). Genes: fadE_1 (PSI9734_00223, A0A6S6WJ97), fadE_2 (PSI9734_00865, A0A6S6WK94)
  a long-chain 2,3-saturated fatty acyl-CoA + oxidized [electron-transfer flavoprotein] + H(+) = a long-chain (2E)-enoyl-CoA + reduced [electron-transfer flavoprotein] [RHEA:17721]
  a medium-chain 2,3-saturated fatty acyl-CoA + oxidized [electron-transfer flavoprotein] + H(+) = a medium-chain (2E)-enoyl-CoA + reduced [electron-transfer flavoprotein] [RHEA:14477]
Member: acetyl-CoA C-acyltransferase (EC 2.3.1.16). Genes: fadI (PSI9734_00136, A0A6S6WJ47), fadA (PSI9734_01271, A0A6S6WNT5)
  an acyl-CoA + acetyl-CoA = a 3-oxoacyl-CoA + CoA [RHEA:21564]
Member: 3-hydroxyacyl-CoA dehydrogenase (EC 1.1.1.35). Genes: fadJ (PSI9734_00137, A0A6S6WLE5), fadB (PSI9734_01270, A0A6S6WRH6)
  a (3S)-3-hydroxyacyl-CoA + NAD(+) = a 3-oxoacyl-CoA + NADH + H(+) [RHEA:22432]
